Xylene degradation - Oceanobacillus sp. 143
KEGG pathway ocb00622
Organism: Oceanobacillus sp. 143 (Prokaryotes > Bacteria > Bacillati > Bacillota)
Projected from a reference pathway through KEGG orthologs, so not all of it need apply to this organism.
Class: Metabolism > Xenobiotics biodegradation and metabolism

Reactions:
- 2-Hydroxy-2,4-pentadienoate => 4-Hydroxy-2-oxopentanoate. 2-Hydroxy-2,4-pentadienoate + H2O <=> 4-Hydroxy-2-oxopentanoate (R02601, EC 4.2.1.80). Catalysed by 2-keto-4-pentenoate hydratase: CV093_03770.
- 4-Hydroxy-2-oxopentanoate => Pyruvate + Acetaldehyde. Acetaldehyde + Pyruvate <=> 4-Hydroxy-2-oxopentanoate (R00750, EC 4.1.3.39). Catalysed by 4-hydroxy 2-oxovalerate aldolase: CV093_05060.
- 4-Methylcatechol => 2-Hydroxy-5-methyl-cis,cis-muconic semialdehyde. 4-Methylcatechol + Oxygen <=> 2-Hydroxy-5-methyl-cis,cis-muconic semialdehyde (R05295, EC 1.13.11.2). Catalysed by catechol 2,3-dioxygenase: CV093_03825.
- 2-Hydroxy-5-methyl-cis,cis-muconic semialdehyde => 2-Hydroxy-5-methyl-cis,cis-muconate. 2-Hydroxy-5-methyl-cis,cis-muconic semialdehyde + NAD+ + H2O <=> 2-Hydroxy-5-methyl-cis,cis-muconate + NADH + H+ (R05353, EC 1.2.1.85). Catalysed by aminomuconate-semialdehyde/2-hydroxymuconate-6-semialdehyde dehydrogenase: CV093_03765.
- 2-Hydroxy-5-methyl-cis,cis-muconate <=> 2-Oxo-5-methyl-cis-muconate (R05389, EC 5.3.2.6). Catalysed by 4-oxalocrotonate tautomerase: CV093_03790.
- 2,3-Dihydroxytoluene => 2-Hydroxy-6-keto-2,4-heptadienoate. 2,3-Dihydroxytoluene + Oxygen <=> 2-Hydroxy-6-keto-2,4-heptadienoate (R04089, EC 1.13.11.2). Catalysed by catechol 2,3-dioxygenase: CV093_03825.
